Organism: Aegilops tauschii
Source: MapMan bin assignment (PLAZA 5.0)

Genes assigned to this bin (1):
- AET3Gv20592700

MapMan bin: Vesicle trafficking > post-Golgi trafficking > vesicle tethering > HOPS/CORVET tethering complexes > component VPS16/VCL1
Identifier: 22.3.4.9.2
Parent bin: Vesicle trafficking > post-Golgi trafficking > vesicle tethering > HOPS/CORVET tethering complexes
